A KEGG organism pathway
Organism: Pseudomonas bubulae (Prokaryotes > Bacteria > other Gammaproteobacteria > Pseudomonas)
The steps and any description are KEGG's general ones. This genome's genes are matched to them by orthology.
Only part of this genome's gene assignments is listed here.

Reaction sequence 1:
(1) L-Glutamate => 4-Aminobutanoate. L-Glutamate <=> 4-Aminobutanoate + CO2 (R00261, EC 4.1.1.15). Catalysed by glutamate decarboxylase: V6B39_07895.
(2) 4-Aminobutanoate <=> Succinate semialdehyde. 4-Aminobutanoate + 2-Oxoglutarate <=> Succinate semialdehyde + L-Glutamate (R01648, EC 2.6.1.19). Catalysed by 5-aminovalerate/4-aminobutyrate aminotransferase: gabT (V6B39_03360).
(3) Succinate semialdehyde => Succinate. Succinate semialdehyde + NAD+ + H2O <=> Succinate + NADH + H+ (R00713, EC 1.2.1.16). Catalysed by succinate-semialdehyde dehydrogenase / glutarate-semialdehyde dehydrogenase: gabD (V6B39_03365). Alternatively: Succinate semialdehyde + NADP+ + H2O <=> Succinate + NADPH + H+ (R00714, EC 1.2.1.16, 1.2.1.79). Catalysed by succinate-semialdehyde dehydrogenase / glutarate-semialdehyde dehydrogenase: gabD.

Further reactions:
  L-Glutamate <=> Ammonia + 2-Oxoglutarate. L-Glutamate + NADP+ + H2O <=> 2-Oxoglutarate + Ammonia + NADPH + H+ (R00248, EC 1.4.1.13, 1.4.1.4). Catalysed by glutamate dehydrogenase (NADP+): gdhA (V6B39_07680); glutamate synthase (NADPH) large chain: gltB (V6B39_02250).
  L-Glutamine + 2-Oxoglutarate => L-Glutamate. 2 L-Glutamate + NADP+ <=> L-Glutamine + 2-Oxoglutarate + NADPH + H+ (R00114, EC 1.4.1.13). Catalysed by glutamate synthase (NADPH) large chain: gltB.
  L-Glutamine => Ammonia + L-Glutamate. L-Glutamine + H2O <=> L-Glutamate + Ammonia (R00256, EC 3.5.1.2, 6.3.5.5). Catalysed by glutaminase: glsA (V6B39_07890); carbamoyl-phosphate synthase large subunit: carB (V6B39_00280); carbamoyl-phosphate synthase small subunit: carA (V6B39_00285).
  L-Glutamine => Carbamoyl phosphate. 2 ATP + L-Glutamine + HCO3- + H2O <=> 2 ADP + Orthophosphate + L-Glutamate + Carbamoyl phosphate (R00575, EC 6.3.5.5). Catalysed by carbamoyl-phosphate synthase large subunit: carB; carbamoyl-phosphate synthase small subunit: carA.
  2-Oxoglutaramate => 2-Oxoglutarate. 2-Oxoglutaramate + H2O <=> 2-Oxoglutarate + Ammonia (R00269, EC 3.5.1.3). Catalysed by omega-amidase: V6B39_08855.
  L-Glutamine => D-Glucosamine 6-phosphate. L-Glutamine + D-Fructose 6-phosphate <=> L-Glutamate + D-Glucosamine 6-phosphate (R00768, EC 2.6.1.16). Catalysed by glutamine---fructose-6-phosphate transaminase (isomerizing): glmS (V6B39_03870).
  L-Glutamine => 5-Phosphoribosylamine. 5-Phosphoribosylamine + Diphosphate + L-Glutamate <=> L-Glutamine + 5-Phospho-alpha-D-ribose 1-diphosphate + H2O (R01072, EC 2.4.2.14). Catalysed by amidophosphoribosyltransferase: purF (V6B39_13470).
  (S)-1-Pyrroline-5-carboxylate <=> L-Glutamate. (S)-1-Pyrroline-5-carboxylate + NAD+ + 2 H2O <=> L-Glutamate + NADH + H+ (R00707, EC 1.2.1.88). Catalysed by RHH-type transcriptional regulator, proline utilization regulon repressor / proline dehydrogenase / delta 1-pyrroline-5-carboxylate dehydrogenase: putA (V6B39_02015).
  (S)-1-Pyrroline-5-carboxylate <=> L-Glutamate. (S)-1-Pyrroline-5-carboxylate + NADP+ + 2 H2O <=> L-Glutamate + NADPH + H+ (R00708, EC 1.2.1.88). Catalysed by RHH-type transcriptional regulator, proline utilization regulon repressor / proline dehydrogenase / delta 1-pyrroline-5-carboxylate dehydrogenase: putA.
  L-Alanine <=> Pyruvate. L-Alanine + 2-Oxoglutarate <=> Pyruvate + L-Glutamate (R00258, EC 2.6.1.2). Catalysed by alanine-synthesizing transaminase: V6B39_10895.
  2-Oxosuccinamate => Oxaloacetate. 2-Oxosuccinamate + H2O <=> Oxaloacetate + Ammonia (R00348, EC 3.5.1.3). Catalysed by omega-amidase: V6B39_08855.
  L-Aspartate => Oxaloacetate. L-Aspartate + H2O + Oxygen <=> Oxaloacetate + Ammonia + Hydrogen peroxide (R00357, EC 1.4.3.16). Catalysed by L-aspartate oxidase: nadB (V6B39_21640).
  L-Asparagine => L-Aspartate. L-Asparagine + H2O <=> L-Aspartate + Ammonia (R00485, EC 3.5.1.1). Catalysed by L-asparaginase: V6B39_08275; L-asparaginase / beta-aspartyl-peptidase: V6B39_14050.
  L-Aspartate => Fumarate. L-Aspartate <=> Fumarate + Ammonia (R00490, EC 4.3.1.1). Catalysed by aspartate ammonia-lyase: aspA (V6B39_03660).
  N6-(1,2-Dicarboxyethyl)-AMP => Fumarate. N6-(1,2-Dicarboxyethyl)-AMP <=> Fumarate + AMP (R01083, EC 4.3.2.2). Catalysed by adenylosuccinate lyase: purB (V6B39_11845).
  N-(L-Arginino)succinate => Fumarate. N-(L-Arginino)succinate <=> Fumarate + L-Arginine (R01086, EC 4.3.2.1). Catalysed by argininosuccinate lyase: argH (V6B39_03330).

This pathway is Alanine, aspartate and glutamate metabolism - Pseudomonas bubulae.
KEGG pathway pbub00250
Class: Metabolism > Amino acid metabolism
